L-histidine degradation into L-glutamate in Legionella busanensis

Class: Amino-acid degradation. Proteins placed by automatic annotation (unreviewed entries).

Sub-pathway: N-formimidoyl-L-glutamate from L-histidine
Step 1 of 3: histidine ammonia-lyase (EC 4.3.1.3). Genes: hutH (NCTC13316_01417, A0A378JT25)
  L-histidine = trans-urocanate + NH4(+) [RHEA:21232]
Step 2 of 3: urocanate hydratase (EC 4.2.1.49). Genes: hutU (NCTC13316_01416, A0A378JKR4)
  4-imidazolone-5-propanoate = trans-urocanate + H2O [RHEA:13101]
Step 3 of 3: imidazolonepropionase (EC 3.5.2.7). Genes: hutI (NCTC13316_02303, A0A378JPS7)
  4-imidazolone-5-propanoate + H2O = N-formimidoyl-L-glutamate [RHEA:23660]

Sub-pathway: L-glutamate from N-formimidoyl-L-glutamate (hydrolase route)
Step 1 of 1: formimidoylglutamase (EC 3.5.3.8). Genes: hutG (NCTC13316_02305, A0A378JNA6)
  N-formimidoyl-L-glutamate + H2O = formamide + L-glutamate [RHEA:22492]
